Lipoprotein biosynthesis (signal peptide cleavage) in Vibrio celticus

Class: Protein modification. Proteins placed by automatic annotation (unreviewed entries).

Other members. Genes: lspA (VCE7224_02734, A0A1C3JFS2)
